Organism: Sorghum bicolor
Source: PlantRegMap
Method: promoter motif matches that lie in conserved elements or pass the FunTFBS conservation filter

Targets with a functional binding site (FunTFBS) (3):
Sobic.001G261501, Sobic.008G137100, Sobic.K006800

Targets with a motif in a conserved element (28):
Sobic.004G166000 Sobic.004G258500 Sobic.009G097250 Sobic.003G309300 Sobic.003G029150 Sobic.001G388500 Sobic.001G075500 Sobic.004G048100 Sobic.010G013000 Sobic.009G215000 Sobic.004G150300 Sobic.003G233900 Sobic.004G066700 Sobic.001G301900 Sobic.001G392500 Sobic.006G217100 Sobic.006G166100 Sobic.005G041450 Sobic.001G243150 Sobic.001G113900 Sobic.002G066300 Sobic.002G135600 Sobic.004G057000 Sobic.003G029350 Sobic.006G127300
Sobic.005G224601 Sobic.001G441700 Sobic.003G224600

Regulon: Sobic.002G247500 targets
